Organism: Candidatus Azobacteroides pseudotrichonymphae genomovar. CFP2 CfPt1-2, genome GCF_000010645.1 (Bacteroidota); 3 of 10 orthologous groups of one pathway present.

- PorA, Pyruvate:ferredoxin oxidoreductase or related 2-oxoacid:ferredoxin oxidoreductase, alpha subunit (COG0674; EC 1.2.7.1): CFPG_RS01105 (WP_012573222.1, 610 aa), CFPG_RS01535 (WP_012573287.1, 357 aa), CFPG_RS02580 (WP_012573472.1, 1181 aa)
- PorB, Pyruvate:ferredoxin oxidoreductase or related 2-oxoacid:ferredoxin oxidoreductase, beta subunit (COG1013; EC 1.2.7.1): CFPG_RS01100 (WP_012573221.1, 332 aa), CFPG_RS01540 (WP_012573288.1, 251 aa), CFPG_RS02580 (WP_012573472.1, 1181 aa)
- PorG, Pyruvate:ferredoxin oxidoreductase or related 2-oxoacid:ferredoxin oxidoreductase, gamma subunit (COG1014; EC 1.2.7.1): CFPG_RS01105 (WP_012573222.1, 610 aa), CFPG_RS01545 (WP_012573289.1, 181 aa), CFPG_RS02580 (WP_012573472.1, 1181 aa)
Not found in this genome: AcoB (COG0022), AceF (COG0508), AcoA (COG1071), PorD (COG1144), PflD (COG1882), AceE (COG2609), PDC1 (COG3961)

Pathway or system: Pyruvate oxidation.
